Organism: Rhodohalobacter mucosus. Proteins placed by automatic annotation (unreviewed entries).

Sub-pathway: dUMP from dCTP (dUTP route)
Step 2 of 2: dUTP diphosphatase (EC 3.6.1.23). Genes: dut (DDZ15_08925, A0A316TTI8)
  dUTP + H2O = dUMP + diphosphate + H(+) [RHEA:10248]

Pathway: dUMP biosynthesis (pyrimidine metabolism) in Rhodohalobacter mucosus.
